Organism: Meleagris gallopavo. Proteins placed by automatic annotation (unreviewed entries).

Sub-pathway: L-kynurenine from L-tryptophan
Step 1 of 2: tryptophan 2,3-dioxygenase (EC 1.13.11.11). Genes: TDO2 (G1MS22)
  L-tryptophan + O2 = N-formyl-L-kynurenine [RHEA:24536]
Step 2 of 2: arylformamidase (EC 3.5.1.9). Genes: AFMID (G1N2A7)
  N-formyl-L-kynurenine + H2O = L-kynurenine + formate + H(+) [RHEA:13009]

Pathway: L-tryptophan degradation via kynurenine pathway (amino-acid degradation) in Meleagris gallopavo.
